# Pentose phosphate pathway - Anaeromyxobacter dehalogenans 2CP-1
KEGG pathway acp00030
Organism: Anaeromyxobacter dehalogenans 2CP-1 (Prokaryotes > Bacteria > Myxococcota > Anaeromyxobacter)
Genes are placed on KEGG's reference pathway by orthology. The organism may not use every step.
Class: Metabolism > Carbohydrate metabolism

Pentose phosphate pathway (Pentose phosphate cycle) (module M00004, complete in this genome):
(1) beta-D-Glucose 6-phosphate => D-Glucono-1,5-lactone 6-phosphate. beta-D-Glucose 6-phosphate + NADP+ <=> D-Glucono-1,5-lactone 6-phosphate + NADPH + H+ (R02736, EC 1.1.1.363, 1.1.1.49). Catalysed by glucose-6-phosphate 1-dehydrogenase: A2cp1_2508. Alternatively: beta-D-Glucose 6-phosphate + NAD+ <=> D-Glucono-1,5-lactone 6-phosphate + NADH + H+ (R10907, EC 1.1.1.363). Catalysed by glucose-6-phosphate 1-dehydrogenase: A2cp1_2508.
(2) D-Glucono-1,5-lactone 6-phosphate => 6-Phospho-D-gluconate. D-Glucono-1,5-lactone 6-phosphate + H2O <=> 6-Phospho-D-gluconate (R02035, EC 3.1.1.31). Catalysed by 6-phosphogluconolactonase: A2cp1_2507.
(3) 6-Phospho-D-gluconate => D-Ribulose 5-phosphate. 6-Phospho-D-gluconate + NADP+ <=> D-Ribulose 5-phosphate + CO2 + NADPH + H+ (R01528, EC 1.1.1.44). Catalysed by 6-phosphogluconate dehydrogenase: A2cp1_2509. Alternatively: 6-Phospho-D-gluconate + NAD+ <=> D-Ribulose 5-phosphate + CO2 + NADH + H+ (R10221, EC 1.1.1.343). Catalysed by 6-phosphogluconate dehydrogenase: A2cp1_2509.
(4) D-Ribulose 5-phosphate <=> D-Xylulose 5-phosphate (R01529, EC 5.1.3.1). Catalysed by ribulose-phosphate 3-epimerase: A2cp1_4115.
(5) From the product of step 3: D-Ribulose 5-phosphate <=> D-Ribose 5-phosphate. D-Ribose 5-phosphate <=> D-Ribulose 5-phosphate (R01056, EC 5.3.1.6). Catalysed by ribose 5-phosphate isomerase B: A2cp1_2929.
(6) D-Ribose 5-phosphate + D-Xylulose 5-phosphate <=> Sedoheptulose 7-phosphate + D-Glyceraldehyde 3-phosphate. Sedoheptulose 7-phosphate + D-Glyceraldehyde 3-phosphate <=> D-Ribose 5-phosphate + D-Xylulose 5-phosphate (R01641, EC 2.2.1.1). Catalysed by transketolase: A2cp1_0311.
(7) Sedoheptulose 7-phosphate + D-Glyceraldehyde 3-phosphate <=> D-Erythrose 4-phosphate + D-Fructose 6-phosphate (R08575, EC 2.2.1.2). Catalysed by transaldolase: A2cp1_4211.
(8) D-Erythrose 4-phosphate + D-Xylulose 5-phosphate <=> D-Fructose 6-phosphate + D-Glyceraldehyde 3-phosphate. D-Fructose 6-phosphate + D-Glyceraldehyde 3-phosphate <=> D-Erythrose 4-phosphate + D-Xylulose 5-phosphate (R01067, EC 2.2.1.1). Catalysed by transketolase: A2cp1_0311.
(9) D-Fructose 6-phosphate <=> alpha-D-Glucose 6-phosphate. alpha-D-Glucose 6-phosphate <=> D-Fructose 6-phosphate (R13199, EC 5.3.1.9). Catalysed by glucose-6-phosphate isomerase: A2cp1_3272.
(10) alpha-D-Glucose 6-phosphate <=> beta-D-Glucose 6-phosphate (R02739, EC 5.3.1.9). Catalysed by glucose-6-phosphate isomerase: A2cp1_3272.

Further reactions:
D-Fructose 6-phosphate => D-Fructose 1,6-bisphosphate. ATP + D-Fructose 6-phosphate <=> ADP + D-Fructose 1,6-bisphosphate (R00756, EC 2.7.1.11). Catalysed by ATP-dependent phosphofructokinase / diphosphate-dependent phosphofructokinase: A2cp1_1871.
D-Fructose 1,6-bisphosphate <=> D-Glyceraldehyde 3-phosphate. D-Fructose 1,6-bisphosphate <=> Glycerone phosphate + D-Glyceraldehyde 3-phosphate (R01068, EC 4.1.2.13). Catalysed by fructose-bisphosphate aldolase, class I: A2cp1_1441.
D-Ribose 5-phosphate <=> 5-Phospho-alpha-D-ribose 1-diphosphate. ATP + D-Ribose 5-phosphate <=> AMP + 5-Phospho-alpha-D-ribose 1-diphosphate (R01049, EC 2.7.6.1). Catalysed by ribose-phosphate pyrophosphokinase: A2cp1_0139.
D-Xylulose 5-phosphate => D-Glyceraldehyde 3-phosphate. D-Xylulose 5-phosphate + Orthophosphate <=> Acetyl phosphate + D-Glyceraldehyde 3-phosphate + H2O (R01621, EC 4.1.2.9). Catalysed by xylulose-5-phosphate/fructose-6-phosphate phosphoketolase: A2cp1_3310.
D-Fructose 6-phosphate <=> D-Fructose 1,6-bisphosphate. Diphosphate + D-Fructose 6-phosphate <=> Orthophosphate + D-Fructose 1,6-bisphosphate (R00764, EC 2.7.1.90). Catalysed by ATP-dependent phosphofructokinase / diphosphate-dependent phosphofructokinase: A2cp1_1871.
alpha-D-Glucose 6-phosphate <=> beta-D-Fructose 6-phosphate (R02740, EC 5.3.1.9). Catalysed by glucose-6-phosphate isomerase: A2cp1_3272.
D-Glycerate => 2-Phospho-D-glycerate. D-Glycerate + ATP <=> 2-Phospho-D-glycerate + ADP (R08572, EC 2.7.1.165). Catalysed by glycerate 2-kinase: A2cp1_4112.
D-Ribose <=> D-Ribose 5-phosphate. ATP + D-Ribose <=> ADP + D-Ribose 5-phosphate (R01051, EC 2.7.1.15). Catalysed by ribokinase: A2cp1_0526.
alpha-D-Ribose 1-phosphate <=> D-Ribose 5-phosphate (R01057, EC 5.4.2.2, 5.4.2.7). Catalysed by phosphoglucomutase: A2cp1_1934; phosphopentomutase: A2cp1_0956; phosphomannomutase / phosphoglucomutase: A2cp1_0178.
2-Deoxy-D-ribose 1-phosphate <=> 2-Deoxy-D-ribose 5-phosphate (R02749, EC 5.4.2.7). Catalysed by phosphopentomutase: A2cp1_0956.
2-Deoxy-D-ribose 5-phosphate <=> D-Glyceraldehyde 3-phosphate. 2-Deoxy-D-ribose 5-phosphate <=> D-Glyceraldehyde 3-phosphate + Acetaldehyde (R01066, EC 4.1.2.4). Catalysed by deoxyribose-phosphate aldolase: A2cp1_0955.
Deoxyribose <=> 2-Deoxy-D-ribose 5-phosphate. 2-Deoxy-D-ribose 5-phosphate + ADP <=> Deoxyribose + ATP (R02750, EC 2.7.1.15). Catalysed by ribokinase: A2cp1_0526.

Modules complete in this genome:
Pentose phosphate pathway (Pentose phosphate cycle) (M00004)
PRPP biosynthesis, ribose-5P => PRPP (M00005)
Pentose phosphate pathway, oxidative phase, glucose-6P => ribulose-5P (M00006)
Pentose phosphate pathway, non-oxidative phase, fructose-6P => ribose-5P (M00007)
